Organism: Mucilaginibacter pedocola. Proteins placed by automatic annotation (unreviewed entries).

Sub-pathway: L-histidine from 5-phospho-alpha-D-ribose 1-diphosphate
Step 1 of 9: ATP phosphoribosyltransferase (EC 2.4.2.17). Genes: hisG (BC343_21790, A0A1S9PJD9)
  1-(5-phospho-beta-D-ribosyl)-ATP + diphosphate = 5-phospho-alpha-D-ribose 1-diphosphate + ATP [RHEA:18473]
Step 3 of 9: phosphoribosyl-AMP cyclohydrolase (EC 3.5.4.19); phosphoribosyl-ATP diphosphatase (EC 3.6.1.31). Genes: hisI (BC343_21755, A0A1S9PJV8)
  1-(5-phospho-beta-D-ribosyl)-5'-AMP + H2O = 1-(5-phospho-beta-D-ribosyl)-5-[(5-phospho-beta-D-ribosylamino)methylideneamino]imidazole-4-carboxamide [RHEA:20049]
  1-(5-phospho-beta-D-ribosyl)-ATP + H2O = 1-(5-phospho-beta-D-ribosyl)-5'-AMP + diphosphate + H(+) [RHEA:22828]
Step 4 of 9: 1-(5-phosphoribosyl)-5-[(5-phosphoribosylamino)methylideneamino]imidazole-4-carboxamide isomerase (EC 5.3.1.16). Genes: hisA (BC343_21765, A0A1S9PJG4)
  1-(5-phospho-beta-D-ribosyl)-5-[(5-phospho-beta-D-ribosylamino)methylideneamino]imidazole-4-carboxamide = 5-[(5-phospho-1-deoxy-D-ribulos-1-ylimino)methylamino]-1-(5-phospho-beta-D-ribosyl)imidazole-4-carboxamide [RHEA:15469]
Step 5 of 9: imidazole glycerol-phosphate synthase (EC 4.3.2.10). Genes: hisF (BC343_21760, A0A1S9PJF5)
  5-[(5-phospho-1-deoxy-D-ribulos-1-ylimino)methylamino]-1-(5-phospho-beta-D-ribosyl)imidazole-4-carboxamide + L-glutamine = D-erythro-1-(imidazol-4-yl)glycerol 3-phosphate + 5-amino-1-(5-phospho-beta-D-ribosyl)imidazole-4-carboxamide + L-glutamate + H(+) [RHEA:24793]
Step 5 of 9: imidazole glycerol-phosphate synthase (EC 4.3.2.10); glutaminase (EC 3.5.1.2). Genes: hisH (BC343_21770, A0A1S9PKJ3)
  5-[(5-phospho-1-deoxy-D-ribulos-1-ylimino)methylamino]-1-(5-phospho-beta-D-ribosyl)imidazole-4-carboxamide + L-glutamine = D-erythro-1-(imidazol-4-yl)glycerol 3-phosphate + 5-amino-1-(5-phospho-beta-D-ribosyl)imidazole-4-carboxamide + L-glutamate + H(+) [RHEA:24793]
  L-glutamine + H2O = L-glutamate + NH4(+) [RHEA:15889]
Step 6 of 9: imidazoleglycerol-phosphate dehydratase (EC 4.2.1.19); histidinol-phosphatase (EC 3.1.3.15). Genes: hisB (BC343_21775, A0A1S9PJT4)
  D-erythro-1-(imidazol-4-yl)glycerol 3-phosphate = 3-(imidazol-4-yl)-2-oxopropyl phosphate + H2O [RHEA:11040]
  L-histidinol phosphate + H2O = L-histidinol + phosphate [RHEA:14465]
Step 7 of 9: histidinol-phosphate transaminase (EC 2.6.1.9). Genes: hisC (BC343_21780, A0A1S9PJI0)
  L-histidinol phosphate + 2-oxoglutarate = 3-(imidazol-4-yl)-2-oxopropyl phosphate + L-glutamate [RHEA:23744]
Step 9 of 9: histidinol dehydrogenase (EC 1.1.1.23). Genes: hisD (BC343_21785, A0A1S9PJD5)
  L-histidinol + 2 NAD(+) + H2O = L-histidine + 2 NADH + 3 H(+) [RHEA:20641]

Pathway: L-histidine biosynthesis (amino-acid biosynthesis) in Mucilaginibacter pedocola.
